Lipopolysaccharide biosynthesis - Martelella sp. AD-3
KEGG pathway maad00540
Organism: Martelella sp. AD-3 (Prokaryotes > Bacteria > Alphaproteobacteria > Martelella)
Derived from the reference map by orthology, which does not show that the pathway is active here.
Class: Metabolism > Glycan biosynthesis and metabolism

[KDO2-lipid A biosynthesis, Raetz pathway, LpxL-LpxM type (module M00060, partly present)]
1. UDP-N-acetyl-alpha-D-glucosamine => UDP-3-O-(3-hydroxytetradecanoyl)-N-acetylglucosamine. (3R)-3-Hydroxytetradecanoyl-[acyl-carrier protein] + UDP-N-acetyl-alpha-D-glucosamine <=> Acyl-carrier protein + UDP-3-O-(3-hydroxytetradecanoyl)-N-acetylglucosamine (R04567, EC 2.3.1.129). Catalysed by UDP-N-acetylglucosamine acyltransferase: AZF01_08040.
2. UDP-3-O-(3-hydroxytetradecanoyl)-N-acetylglucosamine => UDP-3-O-(3-hydroxytetradecanoyl)-D-glucosamine. UDP-3-O-(3-hydroxytetradecanoyl)-N-acetylglucosamine + H2O <=> UDP-3-O-(3-hydroxytetradecanoyl)-D-glucosamine + Acetate (R04587, EC 3.5.1.108). Catalysed by UDP-3-O-[3-hydroxymyristoyl] N-acetylglucosamine deacetylase: AZF01_05810.
3. UDP-3-O-(3-hydroxytetradecanoyl)-D-glucosamine => UDP-2,3-bis(3-hydroxytetradecanoyl)glucosamine. UDP-3-O-(3-hydroxytetradecanoyl)-D-glucosamine + (3R)-3-Hydroxytetradecanoyl-[acyl-carrier protein] <=> UDP-2,3-bis(3-hydroxytetradecanoyl)glucosamine + Acyl-carrier protein (R04550, EC 2.3.1.191). Catalysed by UDP-3-O-[3-hydroxymyristoyl] glucosamine N-acyltransferase: AZF01_08030.
4. UDP-2,3-bis(3-hydroxytetradecanoyl)glucosamine => Lipid X. UDP-2,3-bis(3-hydroxytetradecanoyl)glucosamine + H2O <=> UMP + Lipid X (R04549, EC 3.6.1.54). Catalysed by UDP-2,3-diacylglucosamine hydrolase: AZF01_08045.
5. UDP-2,3-bis(3-hydroxytetradecanoyl)glucosamine + Lipid X => Lipid A disaccharide. UDP-2,3-bis(3-hydroxytetradecanoyl)glucosamine + Lipid X <=> UDP + Lipid A disaccharide (R04606, EC 2.4.1.182). Catalysed by lipid-A-disaccharide synthase: AZF01_08050.
6. Lipid A disaccharide => 2,3,2'3'-Tetrakis(3-hydroxytetradecanoyl)-D-glucosaminyl-1,6-beta-D-glucosamine 1,4'-bisphosphate. ATP + Lipid A disaccharide <=> ADP + 2,3,2'3'-Tetrakis(3-hydroxytetradecanoyl)-D-glucosaminyl-1,6-beta-D-glucosamine 1,4'-bisphosphate (R04657, EC 2.7.1.130). Catalysed by tetraacyldisaccharide 4'-kinase: AZF01_04030.
7. 2,3,2'3'-Tetrakis(3-hydroxytetradecanoyl)-D-glucosaminyl-1,6-beta-D-glucosamine 1,4'-bisphosphate => 3-Deoxy-D-manno-octulosonyl-lipid IV(A). 2,3,2'3'-Tetrakis(3-hydroxytetradecanoyl)-D-glucosaminyl-1,6-beta-D-glucosamine 1,4'-bisphosphate + CMP-3-deoxy-D-manno-octulosonate <=> 3-Deoxy-D-manno-octulosonyl-lipid IV(A) + CMP (R04658, EC 2.4.99.12). Catalysed by 3-deoxy-D-manno-octulosonic-acid transferase: AZF01_04025.
8. 3-Deoxy-D-manno-octulosonyl-lipid IV(A) => KDO2-lipid IVA. 3-Deoxy-D-manno-octulosonyl-lipid IV(A) + CMP-3-deoxy-D-manno-octulosonate <=> KDO2-lipid IVA + CMP (R05074, EC 2.4.99.13). Catalysed by 3-deoxy-D-manno-octulosonic-acid transferase: AZF01_04025.
9. KDO2-lipid IVA => Lauroyl-KDO2-lipid IV(A). Dodecanoyl-[acyl-carrier protein] + KDO2-lipid IVA <=> Lauroyl-KDO2-lipid IV(A) + Acyl-carrier protein (R05146, EC 2.3.1.241). Catalysed by Kdo2-lipid IVA lauroyltransferase/acyltransferase: AZF01_08655.
10. Lauroyl-KDO2-lipid IV(A) => KDO2-lipid A. Reaction R05075. No gene is listed for this step.

[Further reactions]
- Lipid IVB => Deacyl-lipid IVB. Lipid IVB + H2O <=> Deacyl-lipid IVB + (R)-3-Hydroxymyristic acid (R12198, EC 3.1.1.-). Catalysed by lipid A 3-O-deacylase: AZF01_09645.
- 2,3,2'3'-Tetrakis(3-hydroxytetradecanoyl)-D-glucosaminyl-1,6-beta-D-glucosamine 1,4'-bisphosphate => Deacyl-lipid IVA. 2,3,2'3'-Tetrakis(3-hydroxytetradecanoyl)-D-glucosaminyl-1,6-beta-D-glucosamine 1,4'-bisphosphate + H2O <=> Deacyl-lipid IVA + (R)-3-Hydroxymyristic acid (R12199, EC 3.1.1.-). Catalysed by lipid A 3-O-deacylase: AZF01_09645.
- D-Arabinose 5-phosphate => 3-Deoxy-D-manno-octulosonate 8-phosphate. 3-Deoxy-D-manno-octulosonate 8-phosphate + Orthophosphate <=> Phosphoenolpyruvate + D-Arabinose 5-phosphate + H2O (R03254, EC 2.5.1.55). Catalysed by 2-dehydro-3-deoxyphosphooctonate aldolase (KDO 8-P synthase): AZF01_09705.
- 3-Deoxy-D-manno-octulosonate => CMP-3-deoxy-D-manno-octulosonate. CTP + 3-Deoxy-D-manno-octulosonate <=> Diphosphate + CMP-3-deoxy-D-manno-octulosonate (R03351, EC 2.7.7.38). Catalysed by 3-deoxy-manno-octulosonate cytidylyltransferase (CMP-KDO synthetase): AZF01_14920.
- Sedoheptulose 7-phosphate <=> D-glycero-beta-D-manno-Heptose 7-phosphate (R05645, EC 5.3.1.28). Catalysed by D-sedoheptulose 7-phosphate isomerase: AZF01_15355.
- Sedoheptulose 7-phosphate <=> D-glycero-alpha-D-manno-Heptose 7-phosphate (R09769, EC 5.3.1.28). Catalysed by D-sedoheptulose 7-phosphate isomerase: AZF01_15355.
- Octadecanoyl-[acyl-carrier protein] + H. pylori KDO2-lipid IVA <=> Stearoyl-KDO2-lipid IVA + Acyl-carrier protein (R12193, EC 2.3.1.-). Catalysed by Kdo2-lipid IVA lauroyltransferase/acyltransferase: AZF01_08655.
- D-Arabinose 5-phosphate <=> D-Ribulose 5-phosphate (R01530, EC 5.3.1.13). Catalysed by arabinose-5-phosphate isomerase: AZF01_02995.
- 3-Deoxy-D-manno-octulosonyl-lipid IV(A) + CMP-3-deoxy-D-manno-octulosonate <=> Di[3-deoxy-D-manno-octulosonyl]-lipid IV(A) + CMP (R06285, EC 2.4.99.13). Catalysed by 3-deoxy-D-manno-octulosonic-acid transferase: AZF01_04025.
